# Citrate cycle (TCA cycle) - Stenotrophomonas oahuensis
KEGG pathway sou00020
Organism: Stenotrophomonas oahuensis (Prokaryotes > Bacteria > other Gammaproteobacteria > Stenotrophomonas)
Genes are placed on KEGG's reference pathway by orthology. The organism may not use every step.
Class: Metabolism > Carbohydrate metabolism

[Citrate cycle (TCA cycle, Krebs cycle) (module M00009, complete in this genome)]
1) Acetyl-CoA + Oxaloacetate <=> Citrate. Citrate + CoA <=> Acetyl-CoA + H2O + Oxaloacetate (R00351, EC 2.3.3.1, 2.3.3.5). Catalysed by citrate synthase: PDM29_03150; 2-methylcitrate synthase: prpC (PDM29_02025).
2) Citrate <=> Isocitrate. Citrate <=> cis-Aconitate + H2O (R01325, EC 4.2.1.3). Catalysed by aconitate hydratase 2 / 2-methylisocitrate dehydratase: acnB (PDM29_16325); aconitate hydratase A / 2-methylisocitrate dehydratase: acnA (PDM29_16260). Then: Isocitrate <=> cis-Aconitate + H2O (R01900, EC 4.2.1.3). Catalysed by aconitate hydratase 2 / 2-methylisocitrate dehydratase: acnB; aconitate hydratase A / 2-methylisocitrate dehydratase: acnA. Alternatively: Citrate <=> Isocitrate (R01324, EC 4.2.1.3). Catalysed by aconitate hydratase 2 / 2-methylisocitrate dehydratase: acnB; aconitate hydratase A / 2-methylisocitrate dehydratase: acnA.
3) Isocitrate => 2-Oxoglutarate. Isocitrate + NADP+ <=> Oxalosuccinate + NADPH + H+ (R01899, EC 1.1.1.42). Catalysed by isocitrate dehydrogenase: PDM29_05235. Then: Oxalosuccinate <=> 2-Oxoglutarate + CO2 (R00268, EC 1.1.1.42). Catalysed by isocitrate dehydrogenase: PDM29_05235. Alternatively: Isocitrate + NADP+ <=> 2-Oxoglutarate + CO2 + NADPH + H+ (R00267, EC 1.1.1.42). Catalysed by isocitrate dehydrogenase: PDM29_05235. Alternatively: Isocitrate + NAD+ <=> 2-Oxoglutarate + CO2 + NADH + H+ (R00709, EC 1.1.1.41). Catalysed by isocitrate dehydrogenase (NAD+): PDM29_11845.
4) 2-Oxoglutarate + Enzyme N6-(lipoyl)lysine => [Dihydrolipoyllysine-residue succinyltransferase] S-succinyldihydrolipoyllysine. 2-Oxoglutarate + Thiamin diphosphate <=> 3-Carboxy-1-hydroxypropyl-ThPP + CO2 (R00621, EC 1.2.4.2). Catalysed by 2-oxoglutarate dehydrogenase E1 component: PDM29_20270. Then: 3-Carboxy-1-hydroxypropyl-ThPP + Enzyme N6-(lipoyl)lysine <=> [Dihydrolipoyllysine-residue succinyltransferase] S-succinyldihydrolipoyllysine + Thiamin diphosphate (R03316, EC 1.2.4.2). Catalysed by 2-oxoglutarate dehydrogenase E1 component: PDM29_20270. Alternatively: 2-Oxoglutarate + Enzyme N6-(lipoyl)lysine <=> [Dihydrolipoyllysine-residue succinyltransferase] S-succinyldihydrolipoyllysine + CO2 (R01700, EC 1.2.4.2). Catalysed by 2-oxoglutarate dehydrogenase E1 component: PDM29_20270.
5) [Dihydrolipoyllysine-residue succinyltransferase] S-succinyldihydrolipoyllysine <=> Succinyl-CoA + Enzyme N6-(dihydrolipoyl)lysine. Succinyl-CoA + Enzyme N6-(dihydrolipoyl)lysine <=> CoA + [Dihydrolipoyllysine-residue succinyltransferase] S-succinyldihydrolipoyllysine (R02570, EC 2.3.1.61). Catalysed by 2-oxoglutarate dehydrogenase E2 component (dihydrolipoamide succinyltransferase): sucB (PDM29_20275).
6) Enzyme N6-(dihydrolipoyl)lysine <=> Enzyme N6-(lipoyl)lysine. Enzyme N6-(dihydrolipoyl)lysine + NAD+ <=> Enzyme N6-(lipoyl)lysine + NADH + H+ (R07618, EC 1.8.1.4). Catalysed by dihydrolipoyl dehydrogenase: lpdA (PDM29_04430), lpdA (PDM29_20280).
7) Succinyl-CoA <=> Succinate. ATP + Succinate + CoA <=> ADP + Orthophosphate + Succinyl-CoA (R00405, EC 6.2.1.5). Catalysed by succinyl-CoA synthetase alpha subunit: sucD (PDM29_02690); succinyl-CoA synthetase beta subunit: sucC (PDM29_02695). Alternatively: Succinyl-CoA + Acetate <=> Acetyl-CoA + Succinate (R10343, EC 2.8.3.18). Catalysed by succinyl-CoA:acetate CoA-transferase: PDM29_09440.
8) Succinate <=> Fumarate. Quinone + Succinate <=> Hydroquinone + Fumarate (R02164, EC 1.3.5.1). Catalysed by succinate dehydrogenase flavoprotein subunit: sdhA (PDM29_15085); succinate dehydrogenase iron-sulfur subunit: PDM29_15090; succinate dehydrogenase cytochrome b subunit: sdhC (PDM29_15075); succinate dehydrogenase membrane anchor subunit: sdhD (PDM29_15080).
9) Fumarate <=> (S)-Malate. (S)-Malate <=> Fumarate + H2O (R01082, EC 4.2.1.2). Catalysed by fumarate hydratase, class I: PDM29_20360; fumarate hydratase, class II: PDM29_20250.
10) (S)-Malate => Oxaloacetate. (S)-Malate + NAD+ <=> Oxaloacetate + NADH + H+ (R00342, EC 1.1.1.37). Catalysed by malate dehydrogenase: PDM29_11660. Alternatively: (S)-Malate + Quinone <=> Oxaloacetate + Hydroquinone (R00361, EC 1.1.5.4). Catalysed by malate dehydrogenase (quinone): mqo (PDM29_03790), mqo (PDM29_13015).

[Pyruvate oxidation, pyruvate => acetyl-CoA (module M00307, complete in this genome)]
1) Pyruvate + Thiamin diphosphate => 2-(alpha-Hydroxyethyl)thiamine diphosphate. Pyruvate + Thiamin diphosphate <=> 2-(alpha-Hydroxyethyl)thiamine diphosphate + CO2 (R00014, EC 1.2.4.1). Catalysed by pyruvate dehydrogenase E1 component: aceE (PDM29_09495).
2) 2-(alpha-Hydroxyethyl)thiamine diphosphate + Enzyme N6-(lipoyl)lysine <=> [Dihydrolipoyllysine-residue acetyltransferase] S-acetyldihydrolipoyllysine + Thiamin diphosphate (R03270, EC 1.2.4.1). Catalysed by pyruvate dehydrogenase E1 component: aceE.
3) [Dihydrolipoyllysine-residue acetyltransferase] S-acetyldihydrolipoyllysine <=> Acetyl-CoA + Enzyme N6-(dihydrolipoyl)lysine. Acetyl-CoA + Enzyme N6-(dihydrolipoyl)lysine <=> CoA + [Dihydrolipoyllysine-residue acetyltransferase] S-acetyldihydrolipoyllysine (R02569, EC 2.3.1.12). Catalysed by pyruvate dehydrogenase E2 component (dihydrolipoyllysine-residue acetyltransferase): aceF (PDM29_04440).
  Alternative to steps 1-3: Pyruvate => Acetyl-CoA. Pyruvate + CoA + NAD+ <=> Acetyl-CoA + CO2 + NADH + H+ (R00209, EC 1.2.1.104). Catalysed by pyruvate dehydrogenase E1 component: aceE; dihydrolipoyl dehydrogenase: lpdA; pyruvate dehydrogenase E2 component (dihydrolipoyllysine-residue acetyltransferase): aceF.
4) Enzyme N6-(dihydrolipoyl)lysine <=> Enzyme N6-(lipoyl)lysine. Reaction R07618 (lpdA), as in step 6 of module M00009.

[Modules complete in this genome]
  Citrate cycle, first carbon oxidation, oxaloacetate => 2-oxoglutarate (M00010)
  Citrate cycle, second carbon oxidation, 2-oxoglutarate => oxaloacetate (M00011)
  Citrate cycle (TCA cycle, Krebs cycle) (M00009)
  Pyruvate oxidation, pyruvate => acetyl-CoA (M00307)
  Methylcitrate cycle (M00982)
